Target: Slc40a1
Organism: Mus musculus (translated from human by orthology)
Identifier: Q9JHI9
Protein name: Ferroportin

Regulation collected from pathway and interaction resources:
- Hamp (Hepcidin) inhibits Slc40a1 [HINT, HPRD, KEGG; PMID 15514116, 32814342]
- Hamp2 (Hepcidin-2) inhibits Slc40a1 [HINT, HPRD, KEGG; PMID 15514116, 32814342]
- Cp (Ceruloplasmin) acts on Slc40a1 [CellTalkDB, EMBRACE, Fantom5, Ramilowski2015, connectomeDB2020, iTALK, talklr; PMID 24921009]
- Ar (Androgen receptor) regulates transcription of Slc40a1 [HTRIdb; PMID 20610535]
- Bach1 (Transcription regulator protein BACH1) induces transcription of Slc40a1 [ExTRI, NTNU.Curated; PMID 20179090]
- Nr1i2 (Nuclear receptor subfamily 1 group I member 2) induces transcription of Slc40a1 [HTRI, HTRIdb, DoRothEA confidence D; PMID 19129222]
- Ppara (Peroxisome proliferator-activated receptor alpha) induces transcription of Slc40a1 [NTNU.Curated; PMID 15537571]
- Binding partners, no direction known: Golm1 [HPRD, SPIKE; PMID 16169070]